Pathway: Flagellar assembly - Hymenobacter sediminicola
KEGG pathway hsk02040
Organism: Hymenobacter sediminicola (Prokaryotes > Bacteria > Bacteroidota > Hymenobacter)
Projected from a reference pathway through KEGG orthologs, so not all of it need apply to this organism.
Only part of this genome's gene assignments is listed here.
Class: Cellular Processes > Cell motility

## Genes
- rpoN (H4317_18465): RNA polymerase sigma-54 factor [K03092]
